FMN biosynthesis in Trichophyton interdigitale MR816

Class: Cofactor biosynthesis. Proteins placed by automatic annotation (unreviewed entries).

Sub-pathway: FMN from riboflavin (ATP route)
Step 1 of 1: riboflavin kinase (EC 2.7.1.26). Genes: H109_03965 (A0A059J8I0)
  riboflavin + ATP = FMN + ADP + H(+) [RHEA:14357]
